NAD(+) biosynthesis in Lentisphaera araneosa HTCC2155

Class: Cofactor biosynthesis. Proteins placed by automatic annotation (unreviewed entries).

Sub-pathway: iminoaspartate from L-aspartate (oxidase route)
Step 1 of 1: L-aspartate oxidase (EC 1.4.3.16). Genes: LNTAR_23939 (A6DPX6)
  L-aspartate + O2 = iminosuccinate + H2O2 [RHEA:25876]

Sub-pathway: nicotinate D-ribonucleotide from quinolinate
Step 1 of 1: nicotinate-nucleotide diphosphorylase (carboxylating) (EC 2.4.2.19). Genes: LNTAR_08344 (A6DHR0)
  nicotinate beta-D-ribonucleotide + CO2 + diphosphate = quinolinate + 5-phospho-alpha-D-ribose 1-diphosphate + 2 H(+) [RHEA:12733]

Sub-pathway: deamido-NAD(+) from nicotinate D-ribonucleotide
Step 1 of 1: nicotinate-nucleotide adenylyltransferase (EC 2.7.7.18). Genes: nadD (LNTAR_15867, A6DMH1)
  nicotinate beta-D-ribonucleotide + ATP + H(+) = deamido-NAD(+) + diphosphate [RHEA:22860]

Sub-pathway: NAD(+) from deamido-NAD(+) (L-Gln route)
Step 1 of 1: NAD(+) synthase (glutamine-hydrolyzing) (EC 6.3.5.1). Genes: nadE (LNTAR_17153, A6DFB9)
  deamido-NAD(+) + L-glutamine + ATP + H2O = L-glutamate + AMP + diphosphate + NAD(+) + H(+) [RHEA:24384]

Not placed at a step:
Other members. Genes: LNTAR_00085 (A6DK54)
